L-serine biosynthesis in Lachancea lanzarotensis

Class: Amino-acid biosynthesis. Proteins placed by automatic annotation (unreviewed entries).

Sub-pathway: L-serine from 3-phospho-D-glycerate
Step 1 of 3: phosphoglycerate dehydrogenase (EC 1.1.1.95); 2-oxoglutarate reductase (EC 1.1.1.399). Genes: LALA0_S01e03004g (A0A0C7MK15)
  (2R)-3-phosphoglycerate + NAD(+) = 3-phosphooxypyruvate + NADH + H(+) [RHEA:12641]
  (R)-2-hydroxyglutarate + NAD(+) = 2-oxoglutarate + NADH + H(+) [RHEA:49612]
Step 2 of 3: phosphoserine transaminase (EC 2.6.1.52). Genes: LALA0_S07e07580g (A0A0C7MTS4)
  O-phospho-L-serine + 2-oxoglutarate = 3-phosphooxypyruvate + L-glutamate [RHEA:14329]
  4-(phosphooxy)-L-threonine + 2-oxoglutarate = (R)-3-hydroxy-2-oxo-4-phosphooxybutanoate + L-glutamate [RHEA:16573]

Not placed at a step:
Other members. Genes: LALA0_S06e01288g (A0A0C7MRX0)
